EMBL GEMs Rheinheimera nanhaiensis E407 8: Cell Envelope Biosynthesis
Organism: Rheinheimera nanhaiensis E407 8
113 reactions and 42 genes.
The model file names no subsystems; reactions are grouped by the subsystem or pathway that their identifiers have in BiGG, VMH, KEGG or MetaCyc, so a group may be only a fragment of its pathway.

- Acetoacetyl-ACP + H+ + Nicotinamide adenine dinucleotide phosphate - reduced ⇌ (3R)-3-Hydroxyacyl-[acyl-carrier protein] + Nicotinamide adenine dinucleotide phosphate in the cytosol. 3-oxoacyl-[acyl-carrier-protein] reductase (n-C4:0) (EC 1.1.1.100), encoded by WP_008218164.1 or WP_008220094.1 or WP_008223042.1.
- (3R)-3-Hydroxyacyl-[acyl-carrier protein] → But-2-enoyl-[acyl-carrier protein] + H2O in the cytosol. 3-hydroxyacyl-[acyl-carrier-protein] dehydratase (n-C4:0) (EC 4.2.1.58), encoded by WP_008221479.1 or WP_008221934.1.
- But-2-enoyl-[acyl-carrier protein] + H+ + Nicotinamide adenine dinucleotide - reduced → Butyryl-ACP (n-C4:0ACP) + Nicotinamide adenine dinucleotide in the cytosol. Enoyl-[acyl-carrier-protein] reductase (NADH) (n-C4:0) (EC 2.3.1.-), no gene assigned.
- Butyryl-ACP (n-C4:0ACP) + H+ + Malonyl-[acyl-carrier protein] → 3-Oxohexanoyl-[acyl-carrier protein] + Acyl carrier protein + CO2 in the cytosol. 3-oxoacyl-[acyl-carrier-protein] synthase (n-C6:0) (EC 2.3.1.86), encoded by WP_008221846.1 or WP_008222843.1 or WP_008222849.1 or WP_008223040.1.
- 3-Oxohexanoyl-[acyl-carrier protein] + H+ + Nicotinamide adenine dinucleotide phosphate - reduced ⇌ (R)-3-Hydroxyhexanoyl-[acyl-carrier protein] + Nicotinamide adenine dinucleotide phosphate in the cytosol. 3-oxoacyl-[acyl-carrier-protein] reductase (n-C6:0) (EC 2.3.1.86), encoded by WP_008218164.1 or WP_008220094.1 or WP_008223042.1.
- (R)-3-Hydroxyhexanoyl-[acyl-carrier protein] → H2O + Trans-Hex-2-enoyl-[acyl-carrier protein] in the cytosol. 3-hydroxyacyl-[acyl-carrier-protein] dehydratase (n-C6:0) (EC 4.2.1.59), encoded by WP_008221479.1 or WP_008221934.1.
- H+ + Nicotinamide adenine dinucleotide - reduced + Trans-Hex-2-enoyl-[acyl-carrier protein] → Hexanoyl-ACP (n-C6:0ACP) + Nicotinamide adenine dinucleotide in the cytosol. Enoyl-[acyl-carrier-protein] reductase (NADH) (n-C6:0) (EC 2.3.1.-), no gene assigned.
- H+ + Hexanoyl-ACP (n-C6:0ACP) + Malonyl-[acyl-carrier protein] → 3-Oxooctanoyl-[acyl-carrier protein] + Acyl carrier protein + CO2 in the cytosol. 3-oxoacyl-[acyl-carrier-protein] synthase (n-C8:0) (EC 2.3.1.86), encoded by WP_008221846.1 or WP_008222843.1 or WP_008222849.1 or WP_008223040.1.
- 3-Oxooctanoyl-[acyl-carrier protein] + H+ + Nicotinamide adenine dinucleotide phosphate - reduced ⇌ (R)-3-Hydroxyoctanoyl-[acyl-carrier protein] + Nicotinamide adenine dinucleotide phosphate in the cytosol. 3-oxoacyl-[acyl-carrier-protein] reductase (n-C8:0) (EC 2.3.1.86), encoded by WP_008218164.1 or WP_008220094.1 or WP_008223042.1.
- (R)-3-Hydroxyoctanoyl-[acyl-carrier protein] → H2O + Trans-Oct-2-enoyl-[acyl-carrier protein] in the cytosol. 3-hydroxyacyl-[acyl-carrier-protein] dehydratase (n-C8:0) (EC 4.2.1.59), encoded by WP_008221479.1 or WP_008221934.1.
- H+ + Nicotinamide adenine dinucleotide - reduced + Trans-Oct-2-enoyl-[acyl-carrier protein] → Nicotinamide adenine dinucleotide + Octanoyl-ACP (n-C8:0ACP) in the cytosol. Enoyl-[acyl-carrier-protein] reductase (NADH) (n-C8:0) (EC 2.3.1.-), no gene assigned.
- H+ + Malonyl-[acyl-carrier protein] + Octanoyl-ACP (n-C8:0ACP) → 3-Oxodecanoyl-[acyl-carrier protein] + Acyl carrier protein + CO2 in the cytosol. 3-oxoacyl-[acyl-carrier-protein] synthase (n-C10:0) (EC 2.3.1.86), encoded by WP_008221846.1 or WP_008222843.1 or WP_008222849.1 or WP_008223040.1.
- 3-Oxodecanoyl-[acyl-carrier protein] + H+ + Nicotinamide adenine dinucleotide phosphate - reduced ⇌ (R)-3-Hydroxydecanoyl-[acyl-carrier protein] + Nicotinamide adenine dinucleotide phosphate in the cytosol. 3-oxoacyl-[acyl-carrier-protein] reductase (n-C10:0) (EC 2.3.1.86), encoded by WP_008218164.1 or WP_008220094.1 or WP_008223042.1.
- (R)-3-Hydroxydecanoyl-[acyl-carrier protein] → H2O + Trans-Dec-2-enoyl-[acyl-carrier protein] in the cytosol. 3-hydroxyacyl-[acyl-carrier-protein] dehydratase (n-C10:0) (EC 4.2.1.59), encoded by WP_008221479.1 or WP_008221934.1.
- Trans-Dec-2-enoyl-[acyl-carrier protein] ⇌ Cis-dec-3-enoyl-[acyl-carrier protein] (n-C10:1) in the cytosol. Trans-2-decenoyl-ACP isomerase, encoded by WP_008221479.1.
- Cis-dec-3-enoyl-[acyl-carrier protein] (n-C10:1) + H+ + Malonyl-[acyl-carrier protein] → 3-oxo-cis-dodec-5-enoyl-[acyl-carrier protein] + Acyl carrier protein + CO2 in the cytosol. 3-oxoacyl-[acyl-carrier-protein] synthase (n-C12:1) (EC 2.3.1.41), encoded by WP_008221846.1 or WP_008222843.1 or WP_008222849.1.
- 3-oxo-cis-dodec-5-enoyl-[acyl-carrier protein] + H+ + Nicotinamide adenine dinucleotide phosphate - reduced → (R)-3-hydroxy-cis-dodec-5-enoyl-[acyl-carrier protein] + Nicotinamide adenine dinucleotide phosphate in the cytosol. 3-oxoacyl-[acyl-carrier-protein] reductase (n-C12:1) (EC 1.1.1.100), encoded by WP_008218164.1 or WP_008220094.1 or WP_008223042.1.
- (R)-3-hydroxy-cis-dodec-5-enoyl-[acyl-carrier protein] → H2O + Trans-3-cis-5-dodecenoyl-[acyl-carrier protein] in the cytosol. 3-hydroxyacyl-[acyl-carrier-protein] dehydratase (n-C12:1) (EC 4.2.1.61), encoded by WP_008221479.1 or WP_008221934.1.
- H+ + Nicotinamide adenine dinucleotide - reduced + Trans-3-cis-5-dodecenoyl-[acyl-carrier protein] → Cis-dodec-5-enoyl-[acyl-carrier protein] (n-C12:1) + Nicotinamide adenine dinucleotide in the cytosol. Enoyl-[acyl-carrier-protein] reductase (NADH) (n-C12:1) (EC 1.3.1.9), no gene assigned.
- Cis-dodec-5-enoyl-[acyl-carrier protein] (n-C12:1) + H+ + Malonyl-[acyl-carrier protein] → 3-oxo-cis-myristol-7-eoyl-[acyl-carrier protein] + Acyl carrier protein + CO2 in the cytosol. 3-oxoacyl-[acyl-carrier-protein] synthase (n-C14:1) (EC 2.3.1.41), encoded by WP_008221846.1 or WP_008222843.1 or WP_008222849.1.
- 3-oxo-cis-myristol-7-eoyl-[acyl-carrier protein] + H+ + Nicotinamide adenine dinucleotide phosphate - reduced → (R)-3-hydroxy-cis-myristol-7-eoyl-[acyl-carrier protein] + Nicotinamide adenine dinucleotide phosphate in the cytosol. 3-oxoacyl-[acyl-carrier-protein] reductase (n-C14:1) (EC 1.1.1.100), encoded by WP_008218164.1 or WP_008220094.1 or WP_008223042.1.
- (R)-3-hydroxy-cis-myristol-7-eoyl-[acyl-carrier protein] → H2O + Trans-3-cis-7-myristoleoyl-[acyl-carrier protein] in the cytosol. 3-hydroxyacyl-[acyl-carrier-protein] dehydratase (n-C14:1) (EC 4.2.1.61), encoded by WP_008221479.1 or WP_008221934.1.
- H+ + Nicotinamide adenine dinucleotide - reduced + Trans-3-cis-7-myristoleoyl-[acyl-carrier protein] → Nicotinamide adenine dinucleotide + Cis-tetradec-7-enoyl-[acyl-carrier protein] (n-C14:1) in the cytosol. Enoyl-[acyl-carrier-protein] reductase (NADH) (n-C14:1) (EC 1.3.1.9), no gene assigned.
- H+ + Malonyl-[acyl-carrier protein] + Cis-tetradec-7-enoyl-[acyl-carrier protein] (n-C14:1) → 3-oxo-cis-palm-9-eoyl-[acyl-carrier protein] + Acyl carrier protein + CO2 in the cytosol. 3-oxoacyl-[acyl-carrier-protein] synthase (n-C16:1) (EC 2.3.1.41), encoded by WP_008221846.1 or WP_008222843.1 or WP_008222849.1.
- 3-oxo-cis-palm-9-eoyl-[acyl-carrier protein] + H+ + Nicotinamide adenine dinucleotide phosphate - reduced → (R)-3-hydroxy-cis-palm-9-eoyl-[acyl-carrier protein] + Nicotinamide adenine dinucleotide phosphate in the cytosol. 3-oxoacyl-[acyl-carrier-protein] reductase (n-C16:1) (EC 1.1.1.100), encoded by WP_008218164.1 or WP_008220094.1 or WP_008223042.1.
- (R)-3-hydroxy-cis-palm-9-eoyl-[acyl-carrier protein] → H2O + Trans-3-cis-9-palmitoleoyl-[acyl-carrier protein] in the cytosol. 3-hydroxyacyl-[acyl-carrier-protein] dehydratase (n-C16:1) (EC 4.2.1.61), encoded by WP_008221479.1 or WP_008221934.1.
- H+ + Nicotinamide adenine dinucleotide - reduced + Trans-3-cis-9-palmitoleoyl-[acyl-carrier protein] → Cis-hexadec-9-enoyl-[acyl-carrier protein] (n-C16:1) + Nicotinamide adenine dinucleotide in the cytosol. Enoyl-[acyl-carrier-protein] reductase (NADH) (n-C16:1) (EC 1.3.1.9), no gene assigned.
- H+ + Cis-hexadec-9-enoyl-[acyl-carrier protein] (n-C16:1) + Malonyl-[acyl-carrier protein] → 3-oxo-cis-vacc-11-enoyl-[acyl-carrier protein] + Acyl carrier protein + CO2 in the cytosol. 3-oxoacyl-[acyl-carrier-protein] synthase (n-C18:1) (EC 2.3.1.179), encoded by WP_008221846.1 or WP_008222843.1 or WP_008222849.1 or WP_008223040.1.
- 3-oxo-cis-vacc-11-enoyl-[acyl-carrier protein] + H+ + Nicotinamide adenine dinucleotide phosphate - reduced → (R)-3-hydroxy-cis-vacc-11-enoyl-[acyl-carrier protein] + Nicotinamide adenine dinucleotide phosphate in the cytosol. 3-oxoacyl-[acyl-carrier-protein] reductase (n-C18:1) (EC 1.1.1.100), encoded by WP_008218164.1 or WP_008220094.1 or WP_008223042.1.
- (R)-3-hydroxy-cis-vacc-11-enoyl-[acyl-carrier protein] → H2O + Trans-3-cis-11-vacceoyl-[acyl-carrier protein] in the cytosol. 3-hydroxyacyl-[acyl-carrier-protein] dehydratase (n-C18:1) (EC 4.2.1.61), encoded by WP_008221479.1 or WP_008221934.1.
- H+ + Nicotinamide adenine dinucleotide - reduced + Trans-3-cis-11-vacceoyl-[acyl-carrier protein] → Nicotinamide adenine dinucleotide + Cis-octadec-11-enoyl-[acyl-carrier protein] (n-C18:1) in the cytosol. Enoyl-[acyl-carrier-protein] reductase (NADH) (n-C18:1) (EC 1.3.1.9), no gene assigned.
- Acyl carrier protein + ATP + Tetradecanoate (n-C14:0) → AMP + Myristoyl-ACP (n-C14:0ACP) + Diphosphate in the cytosol. Acyl-[acyl-carrier-protein] synthetase (n-C14:0) (EC 6.2.1.20), encoded by WP_008223842.1.
- H+ + Malonyl-[acyl-carrier protein] + Myristoyl-ACP (n-C14:0ACP) → 3-Oxohexadecanoyl-[acyl-carrier protein] + Acyl carrier protein + CO2 in the cytosol. 3-oxoacyl-[acyl-carrier-protein] synthase (n-C16:0) (EC 2.3.1.86), encoded by WP_008221846.1 or WP_008222843.1 or WP_008222849.1 or WP_008223040.1.
- 3-Oxohexadecanoyl-[acyl-carrier protein] + H+ + Nicotinamide adenine dinucleotide phosphate - reduced ⇌ R-3-hydroxypalmitoyl-[acyl-carrier protein] + Nicotinamide adenine dinucleotide phosphate in the cytosol. 3-oxoacyl-[acyl-carrier-protein] reductase (n-C16:0) (EC 2.3.1.86), encoded by WP_008218164.1 or WP_008220094.1 or WP_008223042.1.
- R-3-hydroxypalmitoyl-[acyl-carrier protein] → H2O + Trans-Hexadec-2-enoyl-[acyl-carrier protein] in the cytosol. 3-hydroxyacyl-[acyl-carrier-protein] dehydratase (n-C16:0) (EC 4.2.1.59), encoded by WP_008221479.1 or WP_008221934.1.
- H+ + Nicotinamide adenine dinucleotide - reduced + Trans-Hexadec-2-enoyl-[acyl-carrier protein] → Nicotinamide adenine dinucleotide + Palmitoyl-ACP (n-C16:0ACP) in the cytosol. Enoyl-[acyl-carrier-protein] reductase (NADH) (n-C16:0) (EC 1.3.1.9), no gene assigned.
- H+ + Malonyl-[acyl-carrier protein] + Palmitoyl-ACP (n-C16:0ACP) → 3-Oxooctadecanoyl-[acyl-carrier protein] + Acyl carrier protein + CO2 in the cytosol. 3-oxoacyl-[acyl-carrier-protein] synthase (n-C18:0) (EC 2.3.1.41), encoded by WP_008221846.1 or WP_008222843.1 or WP_008222849.1 or WP_008223040.1.
- 3-Oxooctadecanoyl-[acyl-carrier protein] + H+ + Nicotinamide adenine dinucleotide phosphate - reduced ⇌ (R)-3-Hydroxyoctadecanoyl-[acyl-carrier protein] + Nicotinamide adenine dinucleotide phosphate in the cytosol. 3-oxoacyl-[acyl-carrier-protein] reductase (n-C18:0) (EC 1.1.1.100), encoded by WP_008218164.1 or WP_008220094.1 or WP_008223042.1.
- (R)-3-Hydroxyoctadecanoyl-[acyl-carrier protein] → H2O + Trans-octadec-2-enoyl-[acyl-carrier protein] in the cytosol. 3-hydroxyacyl-[acyl-carrier-protein] dehydratase (n-C18:0) (EC 4.2.1.61), encoded by WP_008221479.1 or WP_008221934.1.
- H+ + Nicotinamide adenine dinucleotide - reduced + Trans-octadec-2-enoyl-[acyl-carrier protein] → Nicotinamide adenine dinucleotide + Octadecanoyl-ACP (n-C18:0ACP) in the cytosol. Enoyl-[acyl-carrier-protein] reductase (NADH) (n-C18:0) (EC 1.3.1.9), no gene assigned.
- Acyl carrier protein + ATP + Tetradecenoate (n-C14:1) → AMP + Diphosphate + Cis-tetradec-7-enoyl-[acyl-carrier protein] (n-C14:1) in the cytosol. Acyl-[acyl-carrier-protein] synthetase  (n-C14:1) (EC 6.2.1.20), encoded by WP_008223842.1.
- Acyl carrier protein + ATP + Hexadecanoate (n-C16:0) → AMP + Palmitoyl-ACP (n-C16:0ACP) + Diphosphate in the cytosol. Acyl-[acyl-carrier-protein] synthetase  (n-C16:0) (EC 6.2.1.20), encoded by WP_008223842.1.
- Acyl carrier protein + ATP + Hexadecenoate (n-C16:1) → AMP + Cis-hexadec-9-enoyl-[acyl-carrier protein] (n-C16:1) + Diphosphate in the cytosol. Acyl-[acyl-carrier-protein] synthetase  (n-C16:1), encoded by WP_008223842.1.
- Acyl carrier protein + ATP + Octadecenoate (n-C18:1) → AMP + Cis-octadec-11-enoyl-[acyl-carrier protein] (n-C18:1) + Diphosphate in the cytosol. Acyl-[acyl-carrier-protein] synthetase  (n-C18:1), encoded by WP_008223842.1.
- Acyl carrier protein + ATP + Octadecanoate (n-C18:0) → AMP + Octadecanoyl-ACP (n-C18:0ACP) + Diphosphate in the cytosol. Acyl-[acyl-carrier-protein] synthetase  (n-C18:0) (EC 6.2.1.20), encoded by WP_008223842.1.
- Acyl carrier protein + ATP + Dodecanoate (n-C12:0) → AMP + Dodecanoyl-ACP (n-C12:0ACP) + Diphosphate in the cytosol. Acyl-[acyl-carrier-protein] synthetase  (n-C12:0) (EC 6.2.1.), encoded by WP_008223842.1.
- Dodecanoyl-ACP (n-C12:0ACP) + H+ + Malonyl-[acyl-carrier protein] → 3-Oxotetradecanoyl-[acyl-carrier protein] + Acyl carrier protein + CO2 in the cytosol. 3-oxoacyl-[acyl-carrier-protein] synthase (n-C14:0) (EC 2.3.1.86), encoded by WP_008221846.1 or WP_008222843.1 or WP_008222849.1 or WP_008223040.1.
- 3-Oxotetradecanoyl-[acyl-carrier protein] + H+ + Nicotinamide adenine dinucleotide phosphate - reduced ⇌ (R)-3-Hydroxytetradecanoyl-[acyl-carrier protein] + Nicotinamide adenine dinucleotide phosphate in the cytosol. 3-oxoacyl-[acyl-carrier-protein] reductase (n-C14:0) (EC 2.3.1.86), encoded by WP_008218164.1 or WP_008220094.1 or WP_008223042.1.
- (R)-3-Hydroxytetradecanoyl-[acyl-carrier protein] → H2O + Trans-Tetradec-2-enoyl-[acyl-carrier protein] in the cytosol. 3-hydroxyacyl-[acyl-carrier-protein] dehydratase (n-C14:0) (EC 4.2.1.59), encoded by WP_008221479.1 or WP_008221934.1.
- H+ + Nicotinamide adenine dinucleotide - reduced + Trans-Tetradec-2-enoyl-[acyl-carrier protein] → Myristoyl-ACP (n-C14:0ACP) + Nicotinamide adenine dinucleotide in the cytosol. Enoyl-[acyl-carrier-protein] reductase (NADH) (n-C14:0) (EC 2.3.1.-), no gene assigned.
- Acyl carrier protein + ATP + Decanoate (n-C10:0) → AMP + Decanoyl-ACP (n-C10:0ACP) + Diphosphate in the cytosol. Acyl-[acyl-carrier-protein] synthetase  (n-C10:0) (EC 6.2.1.20), encoded by WP_008223842.1.
- Decanoyl-ACP (n-C10:0ACP) + H+ + Malonyl-[acyl-carrier protein] → 3-Oxododecanoyl-[acyl-carrier protein] + Acyl carrier protein + CO2 in the cytosol. 3-oxoacyl-[acyl-carrier-protein] synthase (n-C12:0) (EC 2.3.1.86), encoded by WP_008221846.1 or WP_008222843.1 or WP_008222849.1 or WP_008223040.1.
- 3-Oxododecanoyl-[acyl-carrier protein] + H+ + Nicotinamide adenine dinucleotide phosphate - reduced ⇌ (R)-3-Hydroxydodecanoyl-[acyl-carrier protein] + Nicotinamide adenine dinucleotide phosphate in the cytosol. 3-oxoacyl-[acyl-carrier-protein] reductase (n-C12:0) (EC 2.3.1.86), encoded by WP_008218164.1 or WP_008220094.1 or WP_008223042.1.
- (R)-3-Hydroxydodecanoyl-[acyl-carrier protein] → H2O + Trans-Dodec-2-enoyl-[acyl-carrier protein] in the cytosol. 3-hydroxyacyl-[acyl-carrier-protein] dehydratase (n-C12:0) (EC 4.2.1.59), encoded by WP_008221479.1 or WP_008221934.1.
- H+ + Nicotinamide adenine dinucleotide - reduced + Trans-Dodec-2-enoyl-[acyl-carrier protein] → Dodecanoyl-ACP (n-C12:0ACP) + Nicotinamide adenine dinucleotide in the cytosol. Enoyl-[acyl-carrier-protein] reductase (NADH) (n-C12:0) (EC 2.3.1.-), no gene assigned.
- Acyl carrier protein + ATP + Octanoate (n-C8:0) → AMP + Octanoyl-ACP (n-C8:0ACP) + Diphosphate in the cytosol. Acyl-[acyl-carrier-protein] synthetase  (n-C8:0) (EC 6.2.1.), encoded by WP_008223842.1.
- 2 D-Alanine + ATP ⇌ ADP + D-Alanyl-D-alanine + H+ + Phosphate in the cytosol. D-alanine-D-alanine ligase (reversible) (EC 6.3.2.4), encoded by WP_008218742.1.
- D-Alanyl-D-alanine + ATP + UDP-N-acetylmuramoyl-L-alanyl-D-gamma-glutamyl-meso-2,6-diaminopimelate → ADP + H+ + Phosphate + UDP-N-acetylmuramoyl-L-alanyl-D-glutamyl-meso-2,6-diaminopimeloyl-D-alanyl-D-alanine in the cytosol. UDP-N-acetylmuramoyl-L-alanyl-D-glutamyl-meso-2,6-diaminopimeloyl-D-alanyl-D-alanine synthetase (EC 6.3.2.10), encoded by WP_008218731.1.
- Undecaprenyl phosphate + UDP-N-acetylmuramoyl-L-alanyl-D-glutamyl-meso-2,6-diaminopimeloyl-D-alanyl-D-alanine → Undecaprenyl-diphospho-N-acetylmuramoyl-L-alanyl-D-glutamyl-meso-2,6-diaminopimeloyl-D-alanyl-D-alanine + UMP in the cytosol. Phospho-N-acetylmuramoyl-pentapeptide-transferase (meso-2,6-diaminopimelate) (EC 2.7.8.13), encoded by WP_008218732.1.
- UDP-N-acetyl-D-glucosamine + Undecaprenyl-diphospho-N-acetylmuramoyl-L-alanyl-D-glutamyl-meso-2,6-diaminopimeloyl-D-alanyl-D-alanine → H+ + Undecaprenyl-diphospho-N-acetylmuramoyl-(N-acetylglucosamine)-L-ala-D-glu-meso-2,6-diaminopimeloyl-D-ala-D-ala + UDP in the cytosol. UDP-N-acetylglucosamine-N-acetylmuramyl-(pentapeptide)pyrophosphoryl-undecaprenol N-acetylglucosamine transferase (EC 2.4.1.227), encoded by WP_008218738.1.
- Ethanolamine → Acetaldehyde + Ammonium in the cytosol. Ethanolamine ammonia-lyase (EC 4.3.1.7), no gene assigned.
- ATP [cytosol] + Coenzyme A [cytosol] + Decanoate (n-C10:0) [periplasm] + H+ [periplasm] → AMP [cytosol] + Decanoyl-CoA (n-C10:0CoA) [cytosol] + H+ [cytosol] + Diphosphate [cytosol]. Fatty-acid-CoA ligase (decanoate transport via vectoral Co-A coupling), encoded by WP_008218073.1.
- Decanoyl-CoA (n-C10:0CoA) + H2O → Coenzyme A + Decanoate (n-C10:0) + H+ in the cytosol. Fatty-acid-CoA thioesterase (decanoate) (EC 3.1.2.2), encoded by WP_008222159.1.
- ATP [cytosol] + Coenzyme A [cytosol] + Dodecanoate (n-C12:0) [periplasm] + H+ [periplasm] → AMP [cytosol] + Dodecanoyl-CoA (n-C12:0CoA) [cytosol] + H+ [cytosol] + Diphosphate [cytosol]. Fatty-acid-CoA ligase (dodecanoate transport via vectoral Co-A coupling), encoded by WP_008218073.1.
- Dodecanoyl-CoA (n-C12:0CoA) + H2O → Coenzyme A + Dodecanoate (n-C12:0) + H+ in the cytosol. Fatty-acid-CoA thioesterase (dodecanoate) (EC 3.1.2.2), encoded by WP_008222159.1.
- ATP [cytosol] + Coenzyme A [cytosol] + H+ [periplasm] + Tetradecanoate (n-C14:0) [periplasm] → AMP [cytosol] + H+ [cytosol] + Diphosphate [cytosol] + Tetradecanoyl-CoA (n-C14:0CoA) [cytosol]. Fatty-acid-CoA ligase (tetradecanoate transport via vectoral Co-A coupling), encoded by WP_008218073.1.
- H2O + Tetradecanoyl-CoA (n-C14:0CoA) → Coenzyme A + H+ + Tetradecanoate (n-C14:0) in the cytosol. Fatty-acid-CoA thioesterase (tetradecanoate) (EC 3.1.2.2), encoded by WP_008220618.1 or WP_008222159.1.
- ATP [cytosol] + Coenzyme A [cytosol] + H+ [periplasm] + Tetradecenoate (n-C14:1) [periplasm] → AMP [cytosol] + H+ [cytosol] + Diphosphate [cytosol] + Tetradecenoyl-CoA (n-C14:1CoA) [cytosol]. Fatty-acid-CoA ligase (tetradecenoate transport via vectoral Co-A coupling), encoded by WP_008218073.1.
- H2O + Tetradecenoyl-CoA (n-C14:1CoA) → Coenzyme A + H+ + Tetradecenoate (n-C14:1) in the cytosol. Fatty-acid-CoA thioesterase (tetradecenoate), encoded by WP_008222159.1.
- ATP [cytosol] + Coenzyme A [cytosol] + H+ [periplasm] + Hexadecanoate (n-C16:0) [periplasm] → AMP [cytosol] + H+ [cytosol] + Palmitoyl-CoA (n-C16:0CoA) [cytosol] + Diphosphate [cytosol]. Fatty-acid-CoA ligase (hexadecanoate transport via vectoral Co-A coupling), encoded by WP_008218073.1.
- H2O + Palmitoyl-CoA (n-C16:0CoA) → Coenzyme A + H+ + Hexadecanoate (n-C16:0) in the cytosol. Fatty-acid-CoA thioesterase (hexadecanoate) (EC 3.1.2.22), encoded by WP_008220618.1 or WP_008222159.1.
- ATP [cytosol] + Coenzyme A [cytosol] + H+ [periplasm] + Hexadecenoate (n-C16:1) [periplasm] → AMP [cytosol] + H+ [cytosol] + Hexadecenoyl-CoA (n-C16:1CoA) [cytosol] + Diphosphate [cytosol]. Fatty-acid-CoA ligase (hexadecenoate transport via vectoral Co-A coupling), encoded by WP_008218073.1.
- H2O + Hexadecenoyl-CoA (n-C16:1CoA) → Coenzyme A + H+ + Hexadecenoate (n-C16:1) in the cytosol. Fatty-acid-CoA thioesterase (hexadecenoate), encoded by WP_008220618.1 or WP_008222159.1.
- ATP [cytosol] + Coenzyme A [cytosol] + H+ [periplasm] + Octadecanoate (n-C18:0) [periplasm] → AMP [cytosol] + H+ [cytosol] + Diphosphate [cytosol] + Stearoyl-CoA (n-C18:0CoA) [cytosol]. Fatty-acid-CoA ligase (octadecanoate transport via vectoral Co-A coupling), encoded by WP_008218073.1.
- H2O + Stearoyl-CoA (n-C18:0CoA) → Coenzyme A + H+ + Octadecanoate (n-C18:0) in the cytosol. Fatty-acid-CoA thioesterase (octadecanoate) (EC 3.1.2.2), encoded by WP_008222159.1.
- ATP [cytosol] + Coenzyme A [cytosol] + H+ [periplasm] + Octadecenoate (n-C18:1) [periplasm] → AMP [cytosol] + H+ [cytosol] + Octadecenoyl-CoA (n-C18:1CoA) [cytosol] + Diphosphate [cytosol]. Fatty-acid-CoA ligase (octadecenoate transport via vectoral Co-A coupling), encoded by WP_008218073.1.
- H2O + Octadecenoyl-CoA (n-C18:1CoA) → Coenzyme A + H+ + Octadecenoate (n-C18:1) in the cytosol. Fatty-acid-CoA thioesterase (octadecenoate), encoded by WP_008222159.1.
- ATP [cytosol] + Coenzyme A [cytosol] + H+ [periplasm] + Hexanoate (n-C6:0) [periplasm] → AMP [cytosol] + H+ [cytosol] + Hexanoyl-CoA (n-C6:0CoA) [cytosol] + Diphosphate [cytosol]. Fatty-acid-CoA ligase (hexanoate transport via vectoral Co-A coupling), encoded by WP_008218073.1.
- H2O + Hexanoyl-CoA (n-C6:0CoA) → Coenzyme A + H+ + Hexanoate (n-C6:0) in the cytosol. Fatty-acid-CoA thioesterase (hexanoate), encoded by WP_008222159.1.
- ATP [cytosol] + Coenzyme A [cytosol] + H+ [periplasm] + Octanoate (n-C8:0) [periplasm] → AMP [cytosol] + H+ [cytosol] + Octanoyl-CoA (n-C8:0CoA) [cytosol] + Diphosphate [cytosol]. Fatty-acid-CoA ligase (octanoate transport via vectoral Co-A coupling), encoded by WP_008218073.1.
- H2O + Octanoyl-CoA (n-C8:0CoA) → Coenzyme A + H+ + Octanoate (n-C8:0) in the cytosol. Fatty-acid-CoA thioesterase (octanoate), encoded by WP_008222159.1.
- Acetyl-CoA + D-Glucosamine 1-phosphate → N-Acetyl-D-glucosamine 1-phosphate + Coenzyme A + H+ in the cytosol. Glucosamine-1-phosphate N-acetyltransferase (EC 2.3.1.157), encoded by WP_008220105.1 or WP_008222434.1.
- N-Acetyl-D-glucosamine 1-phosphate + H+ + UTP → Diphosphate + UDP-N-acetyl-D-glucosamine in the cytosol. UDP-N-acetylglucosamine diphosphorylase (EC 2.7.7.23), encoded by WP_008220105.1 or WP_008222434.1.
- Phosphoenolpyruvate + UDP-N-acetyl-D-glucosamine → Phosphate + UDP-N-acetyl-3-O-(1-carboxyvinyl)-D-glucosamine in the cytosol. UDP-N-acetylglucosamine 1-carboxyvinyltransferase (EC 2.5.1.7), encoded by WP_008220908.1.
- H+ + Nicotinamide adenine dinucleotide phosphate - reduced + UDP-N-acetyl-3-O-(1-carboxyvinyl)-D-glucosamine → Nicotinamide adenine dinucleotide phosphate + UDP-N-acetylmuramate in the cytosol. UDP-N-acetylenolpyruvoylglucosamine reductase (EC 1.3.1.98), encoded by WP_008224618.1.
- L-Alanine + ATP + UDP-N-acetylmuramate → ADP + H+ + Phosphate + UDP-N-acetylmuramoyl-L-alanine in the cytosol. UDP-N-acetylmuramoyl-L-alanine synthetase (EC 6.3.2.8), encoded by WP_008218740.1.
- ATP + D-Glutamate + UDP-N-acetylmuramoyl-L-alanine → ADP + H+ + Phosphate + UDP-N-acetylmuramoyl-L-alanyl-D-glutamate in the cytosol. UDP-N-acetylmuramoyl-L-alanyl-D-glutamate synthetase (EC 6.3.2.9), encoded by WP_008218735.1.
- Meso-2,6-Diaminoheptanedioate + ATP + UDP-N-acetylmuramoyl-L-alanyl-D-glutamate → ADP + H+ + Phosphate + UDP-N-acetylmuramoyl-L-alanyl-D-gamma-glutamyl-meso-2,6-diaminopimelate in the cytosol. UDP-N-acetylmuramoyl-L-alanyl-D-glutamyl-meso-2,6-diaminopimelate synthetase (EC 6.3.2.13), encoded by WP_008218729.1.
- CTP + D-Glucose 1-phosphate + H+ ⇌ Diphosphate + CDP-glucose in the cytosol. Alpha-D-glucose cytidylyltransferase (EC 2.7.7.33), encoded by WP_008220128.1.
- CDP-glucose → H2O + CDP-4-dehydro-6-deoxy-D-glucose in the cytosol. CDP glucose 4 6 dehydratase (EC 4.2.1.45), no gene assigned.
- H+ + Nicotinamide adenine dinucleotide - reduced + CDP-4-dehydro-6-deoxy-D-glucose → H2O + Nicotinamide adenine dinucleotide + CDP-4-dehydro-3-6-dideoxy-D-glucose in the cytosol. CDP 4 dehydro 6 deoxyglucose reductase, no gene assigned.
- H+ + Nicotinamide adenine dinucleotide - reduced + CDP-4-dehydro-3-6-dideoxy-D-glucose → Nicotinamide adenine dinucleotide + CDP-abequose in the cytosol. CDP abequose synthase, no gene assigned.
- CDP-abequose + Undecaprenyl diphosphate galactose-rhamnose-mannose → CDP + H+ + Undecaprenyl diphosphate galactose-rhamnose-mannose-abequose in the cytosol. Abequosyl transferase, no gene assigned.
- Acetyl-CoA + Undecaprenyl diphosphate galactose-rhamnose-mannose-abequose → Coenzyme A + Undecaprenyl diphosphate galactose-rhamnose-mannose-abequose-acetyl in the cytosol. O-antigen Acetyl-Transferase, no gene assigned.
- DTTP + D-Glucose 1-phosphate + H+ → DTDPglucose + Diphosphate in the cytosol. Glucose-1-phosphate thymidylyltransferase (EC 2.7.7.24), encoded by WP_008219951.1 or WP_008220128.1.
- DTDPglucose → DTDP-4-dehydro-6-deoxy-D-glucose + H2O in the cytosol. DTDPglucose 4,6-dehydratase (EC 4.2.1.46), encoded by WP_008219952.1 or WP_040552618.1.
- DTDP-4-dehydro-6-deoxy-D-glucose → DTDP-4-dehydro-6-deoxy-L-mannose in the cytosol. DTDP-4-dehydrorhamnose 3,5-epimerase (EC 5.1.3.13), encoded by WP_008219967.1.
- DTDP-4-dehydro-6-deoxy-L-mannose + H+ + Nicotinamide adenine dinucleotide phosphate - reduced → DTDP-L-rhamnose + Nicotinamide adenine dinucleotide phosphate in the cytosol. DTDP-4-dehydrorhamnose reductase (EC 1.1.1.133), encoded by WP_008219966.1.
- DTDP-L-rhamnose + Undecaprenyl diphosphate galactose → DTDP + H+ + Undecaprenyl diphosphate galactose-rhamnose in the cytosol. Rhamnosyl transferase, no gene assigned.
- GDP-D-mannose + Undecaprenyl diphosphate galactose-rhamnose → GDP + H+ + Undecaprenyl diphosphate galactose-rhamnose-mannose in the cytosol. Mannosyl transferase, no gene assigned.
- D-Glucose 1-phosphate + H+ + UTP → Diphosphate + UDPglucose in the cytosol. UTP-glucose-1-phosphate uridylyltransferase (irreversible) (EC 2.7.7.9), encoded by WP_008219932.1.
- H2O + 2 Nicotinamide adenine dinucleotide + UDPglucose → 3 H+ + 2 Nicotinamide adenine dinucleotide - reduced + UDP-D-glucuronate in the cytosol. UDPglucose 6-dehydrogenase (EC 1.1.1.22), encoded by WP_008219933.1.
- D-Fructose 6-phosphate + L-Glutamine → D-Glucosamine 6-phosphate + L-Glutamate in the cytosol. Glutamine-fructose-6-phosphate transaminase (EC 2.6.1.16), encoded by WP_008219579.1 or WP_008222438.1.
- D-Glucosamine 1-phosphate ⇌ D-Glucosamine 6-phosphate in the cytosol. Phosphoglucosamine mutase (EC 5.4.2.10), encoded by WP_008221699.1 or WP_008223860.1.
- D-Glutamate ⇌ L-Glutamate in the cytosol. Glutamate racemase (EC 5.1.1.3), encoded by WP_008218515.1.
- H2O + 1D-myo-Inositol 1-phosphate → Myo-Inositol + Phosphate in the cytosol. Myo-inositol 1-phosphatase (EC 3.1.3.25), encoded by WP_008217487.1.
- H2O + 0.02 Phosphatidylglycerol (Ecoli) → H+ + 0.36 Hexadecanoate (n-C16:0) + 0.07 Hexadecenoate (n-C16:1) + 0.5 Octadecenoate (n-C18:1) + 0.02 Tetradecanoate (n-C14:0) + 0.05 Tetradecenoate (n-C14:1) + 0.02 Acyl-glycerophosphoglycerol (E.coli) in the cytosol. Phospholipase A (phosphatidylglycerol), encoded by WP_008224501.1.
- H2O + 0.02 Acyl-glycerophosphoglycerol (E.coli) → Glycerophosphoglycerol + H+ + 0.36 Hexadecanoate (n-C16:0) + 0.07 Hexadecenoate (n-C16:1) + 0.5 Octadecenoate (n-C18:1) + 0.02 Tetradecanoate (n-C14:0) + 0.05 Tetradecenoate (n-C14:1) in the cytosol. Lysophospholipase L (acyl-glycerophosphoglycerol), no gene assigned.
- H2O + Undecaprenyl diphosphate → H+ + Phosphate + Undecaprenyl phosphate in the cytosol. Undecaprenyl-diphosphatase, encoded by WP_008217850.1 or WP_008221171.1.
- 2 H+ + Undecaprenyl phosphate + UDPgalactose → UMP + Undecaprenyl diphosphate galactose in the cytosol. Undecaprenol-phosphate galactosephosphotransferase, no gene assigned.
- Undecaprenyl phosphate + Uridine 5''-diphospho-{beta}-4-deoxy-4-amino-L-arabinose → Undecaprenyl phosphate-4-amino-4-deoxy-L-arabinose + UDP in the cytosol. Undecaprenyl phosphate 4-amino-4-deoxy L-arabinose synthase, no gene assigned.
- GDP-D-mannose + H2O → GMP + 2 H+ + D-Mannose 1-phosphate in the cytosol. GDP-mannose phyrophosphatase (EC 3.6.1.21), no gene assigned.
- GDP + H+ + D-Mannose 1-phosphate → GDP-D-mannose + Phosphate in the cytosol. Mannose-1-phosphate guanylyltransferase (GDP) (EC 2.7.7.22), encoded by WP_008220422.1.